Glycerolipid metabolism in Dicentrarchus labrax

Class: Lipid metabolism. Proteins placed by automatic annotation (unreviewed entries).

Member: diacylglycerol kinase (ATP) (EC 2.7.1.107). Genes: si:dkey-172j4.3 (A0A8C4DC37), dgkh (A0A8C4IYL3)
  a 1,2-diacyl-sn-glycerol + ATP = a 1,2-diacyl-sn-glycero-3-phosphate + ADP + H(+) [RHEA:10272]
  1,2-di-(9Z-octadecenoyl)-sn-glycerol + ATP = 1,2-di-(9Z-octadecenoyl)-sn-glycero-3-phosphate + ADP + H(+) [RHEA:40327]
Member: diacylglycerol kinase (ATP) (EC 2.7.1.107); acylglycerol kinase (EC 2.7.1.94); ceramide kinase (EC 2.7.1.138). Genes: agk (A0A8C4H4W5)
  a 1,2-diacyl-sn-glycerol + ATP = a 1,2-diacyl-sn-glycero-3-phosphate + ADP + H(+) [RHEA:10272]
  1,2-di-(9Z-octadecenoyl)-sn-glycerol + ATP = 1,2-di-(9Z-octadecenoyl)-sn-glycero-3-phosphate + ADP + H(+) [RHEA:40327]
  a monoacylglycerol + ATP = a monoacyl-sn-glycero-3-phosphate + ADP + H(+) [RHEA:19293]
  1-hexadecanoyl-sn-glycerol + ATP = 1-hexadecanoyl-sn-glycero-3-phosphate + ADP + H(+) [RHEA:43308]
  N-(hexanoyl)sphing-4-enine + ATP = N-hexanoylsphing-4-enine 1-phosphate + ADP + H(+) [RHEA:43312]
  2-(5Z,8Z,11Z,14Z-eicosatetraenoyl)-glycerol + ATP = 2-(5Z,8Z,11Z,14Z-eicosatetraenoyl)-sn-glycero-3-phosphate + ADP + H(+) [RHEA:43316]
  1-(9Z-octadecenoyl)-sn-glycerol + ATP = 1-(9Z-octadecenoyl)-sn-glycero-3-phosphate + ADP + H(+) [RHEA:41079]
  a 1-acyl-sn-glycerol + ATP = a 1-acyl-sn-glycero-3-phosphate + ADP + H(+) [RHEA:33747]
  1-(5Z,8Z,11Z,14Z-eicosatetraenoyl)-sn-glycerol + ATP = 1-(5Z,8Z,11Z,14Z-eicosatetraenoyl)-sn-glycero-3-phosphate + ADP + H(+) [RHEA:43328]
  an N-acylsphing-4-enine + ATP = an N-acylsphing-4-enine 1-phosphate + ADP + H(+) [RHEA:17929]
  a 2-acylglycerol + ATP = a 2-acyl-sn-glycerol 3-phosphate + ADP + H(+) [RHEA:39847]
Member: diacylglycerol kinase (ATP) (EC 2.7.1.107). Genes: dgkzb (A0A8C4E3X5), ENSDLAG00005019339.2 (A0A8C4HYV9)
  a 1,2-diacyl-sn-glycerol + ATP = a 1,2-diacyl-sn-glycero-3-phosphate + ADP + H(+) [RHEA:10272]
  1,2-di-(9Z-octadecenoyl)-sn-glycerol + ATP = 1,2-di-(9Z-octadecenoyl)-sn-glycero-3-phosphate + ADP + H(+) [RHEA:40327]
  1-octadecanoyl-2-(5Z,8Z,11Z,14Z-eicosatetraenoyl)-sn-glycerol + ATP = 1-octadecanoyl-2-(5Z,8Z,11Z,14Z-eicosatetraenoyl)-sn-glycero-3-phosphate + ADP + H(+) [RHEA:40323]
Member: diacylglycerol kinase (ATP) (EC 2.7.1.107). Genes: ENSDLAG00005000365.2 (A0A8C4DBL4), ENSDLAG00005001578.2 (A0A8C4DF70), dgkb (A0A8C4DIB8), ENSDLAG00005019030.2 (A0A8C4HJY8)
  a 1,2-diacyl-sn-glycerol + ATP = a 1,2-diacyl-sn-glycero-3-phosphate + ADP + H(+) [RHEA:10272]
  1,2-di-(9Z-octadecenoyl)-sn-glycerol + ATP = 1,2-di-(9Z-octadecenoyl)-sn-glycero-3-phosphate + ADP + H(+) [RHEA:40327]
  1-octadecanoyl-2-(5Z,8Z,11Z,14Z-eicosatetraenoyl)-sn-glycerol + ATP = 1-octadecanoyl-2-(5Z,8Z,11Z,14Z-eicosatetraenoyl)-sn-glycero-3-phosphate + ADP + H(+) [RHEA:40323]
  1,2-didecanoyl-sn-glycerol + ATP = 1,2-didecanoyl-sn-glycero-3-phosphate + ADP + H(+) [RHEA:43428]
Member: diacylglycerol kinase (ATP) (EC 2.7.1.107); alkylglycerol kinase (EC 2.7.1.93). Genes: dgkzb (A0A8C4E638)
  a 1,2-diacyl-sn-glycerol + ATP = a 1,2-diacyl-sn-glycero-3-phosphate + ADP + H(+) [RHEA:10272]
  1,2-di-(9Z-octadecenoyl)-sn-glycerol + ATP = 1,2-di-(9Z-octadecenoyl)-sn-glycero-3-phosphate + ADP + H(+) [RHEA:40327]
  1-octadecanoyl-2-(5Z,8Z,11Z,14Z-eicosatetraenoyl)-sn-glycerol + ATP = 1-octadecanoyl-2-(5Z,8Z,11Z,14Z-eicosatetraenoyl)-sn-glycero-3-phosphate + ADP + H(+) [RHEA:40323]
  1,2-didecanoyl-sn-glycerol + ATP = 1,2-didecanoyl-sn-glycero-3-phosphate + ADP + H(+) [RHEA:43428]
  1-O-alkyl-2-acyl-sn-glycerol + ATP = 1-O-alkyl-2-acyl-sn-glycero-3-phosphate + ADP + H(+) [RHEA:44072]
  a 1-O-alkyl-sn-glycerol + ATP = a 1-O-alkyl-sn-glycero-3-phosphate + ADP + H(+) [RHEA:16937]
  1-O-hexadecyl-2-acetyl-sn-glycerol + ATP = 1-O-hexadecyl-2-acetyl-sn-glycero-3-phosphate + ADP + H(+) [RHEA:41676]
  1-O-hexadecyl-sn-glycerol + ATP = 1-O-hexadecyl-sn-glycero-3-phosphate + ADP + H(+) [RHEA:41672]
  1-O-hexadecyl-2-(5Z,8Z,11Z,14Z-eicosatetraenoyl)-sn-glycerol + ATP = 1-O-hexadecyl-2-(5Z,8Z,11Z,14Z-eicosatetraenoyl)-sn-glycero-3-phosphate + ADP + H(+) [RHEA:40403]
  1-hexadecanoyl-2-(9Z-octadecenoyl)-sn-glycerol + ATP = 1-hexadecanoyl-2-(9Z-octadecenoyl)-sn-glycero-3-phosphate + ADP + H(+) [RHEA:43416]
  1-O-hexadecyl-2-(9Z-octadecenoyl)-sn-glycerol + ATP = 1-O-hexadecyl-2-(9Z-octadecenoyl)-sn-glycero-3-phosphate + ADP + H(+) [RHEA:40407]
  1-eicosanoyl-2-(5Z,8Z,11Z,14Z)-eicosatetraenoyl-sn-glycerol + ATP = 1-eicosanoyl-2-(5Z,8Z,11Z,14Z)-eicosatetraenoyl-sn-glycero-3-phosphate + ADP + H(+) [RHEA:40331]
  1-hexadecanoyl-2-(5Z,8Z,11Z,14Z-eicosatetraenoyl)-sn-glycerol + ATP = 1-hexadecanoyl-2-(5Z,8Z,11Z,14Z-eicosatetraenoyl)-sn-glycero-3-phosphate + ADP + H(+) [RHEA:40335]
  1,2-di-(5Z,8Z,11Z,14Z)-eicosatetraenoyl-sn-glycerol + ATP = 1,2-di-(5Z,8Z,11Z,14Z)-eicosatetraenoyl-sn-glycero-3-phosphate + ADP + H(+) [RHEA:40351]
  1-octadecanoyl-2-(9Z-octadecenoyl)-sn-glycerol + ATP = 1-octadecanoyl-2-(9Z-octadecenoyl)-sn-glycero-3-phosphate + ADP + H(+) [RHEA:43424]
  1-octadecanoyl-2-(4Z,7Z,10Z,13Z,16Z,19Z-docosahexaenoyl)-sn-glycerol + ATP = 1-octadecanoyl-2-(4Z,7Z,10Z,13Z,16Z,19Z-docosahexaenoyl)-sn-glycero-3-phosphate + ADP + H(+) [RHEA:40359]
  1,2-ditetradecanoyl-sn-glycerol + ATP = 1,2-ditetradecanoyl-sn-glycero-3-phosphate + ADP + H(+) [RHEA:43444]
  1-(9Z-octadecenoyl)-2-hexadecanoyl-sn-glycerol + ATP = 1-(9Z)-octadecenoyl-2-hexadecanoyl-sn-glycero-3-phosphate + ADP + H(+) [RHEA:43420]
Member: diacylglycerol kinase (ATP) (EC 2.7.1.107). Genes: dgke (A0A8C4F5Y8)
  a 1,2-diacyl-sn-glycerol + ATP = a 1,2-diacyl-sn-glycero-3-phosphate + ADP + H(+) [RHEA:10272]
  1,2-di-(9Z-octadecenoyl)-sn-glycerol + ATP = 1,2-di-(9Z-octadecenoyl)-sn-glycero-3-phosphate + ADP + H(+) [RHEA:40327]
  1-octadecanoyl-2-(9Z,12Z)-octadecadienoyl-sn-glycerol + ATP = 1-octadecanoyl-2-(9Z,12Z-octadecadienoyl)-sn-glycero-3-phosphate + ADP + H(+) [RHEA:40339]
  1-eicosanoyl-2-(5Z,8Z,11Z,14Z)-eicosatetraenoyl-sn-glycerol + ATP = 1-eicosanoyl-2-(5Z,8Z,11Z,14Z)-eicosatetraenoyl-sn-glycero-3-phosphate + ADP + H(+) [RHEA:40331]
  1,2-di-(5Z,8Z,11Z,14Z)-eicosatetraenoyl-sn-glycerol + ATP = 1,2-di-(5Z,8Z,11Z,14Z)-eicosatetraenoyl-sn-glycero-3-phosphate + ADP + H(+) [RHEA:40351]
  1-hexadecanoyl-2-(5Z,8Z,11Z,14Z-eicosatetraenoyl)-sn-glycerol + ATP = 1-hexadecanoyl-2-(5Z,8Z,11Z,14Z-eicosatetraenoyl)-sn-glycero-3-phosphate + ADP + H(+) [RHEA:40335]
  1,2-di-(9Z,12Z-octadecadienoyl)-sn-glycerol + ATP = 1,2-di-(9Z,12Z-octadecadienoyl)-sn-glycero-3-phosphate + ADP + H(+) [RHEA:40355]
Member: diacylglycerol O-acyltransferase (EC 2.3.1.20); retinol O-fatty-acyltransferase (EC 2.3.1.76). Genes: dgat1b (A0A8C4EGB3)
  an acyl-CoA + a 1,2-diacyl-sn-glycerol = a triacyl-sn-glycerol + CoA [RHEA:10868]
  1,3-di-(9Z-octadecenoyl)-glycerol + (9Z)-octadecenoyl-CoA = 1,2,3-tri-(9Z-octadecenoyl)-glycerol + CoA [RHEA:38435]
  hexadecan-1-ol + hexadecanoyl-CoA = hexadecyl hexadecanoate + CoA [RHEA:38167]
  1,2-di-(9Z-octadecenoyl)-sn-glycerol + hexadecanoyl-CoA = 1,2-di-(9Z)-octadecenoyl-3-hexadecanoyl-sn-glycerol + CoA [RHEA:38163]
  2-(9Z-octadecenoyl)-glycerol + (9Z)-octadecenoyl-CoA = 1,2-di-(9Z-octadecenoyl)-sn-glycerol + CoA [RHEA:37911]
  1-(9Z-octadecenoyl)-glycerol + (9Z)-octadecenoyl-CoA = 1,2-di-(9Z-octadecenoyl)-glycerol + CoA [RHEA:37915]
  all-trans-retinol + hexadecanoyl-CoA = all-trans-retinyl hexadecanoate + CoA [RHEA:38175]
  1,2-di-(9Z-octadecenoyl)-sn-glycerol + (9Z)-octadecenoyl-CoA = 1,2,3-tri-(9Z-octadecenoyl)-glycerol + CoA [RHEA:38219]
  1-octadecanoyl-2-(5Z,8Z,11Z,14Z-eicosatetraenoyl)-sn-glycerol + (9Z)-octadecenoyl-CoA = 1-octadecanoyl-2-(5Z,8Z,11Z,14Z)-eicosatetraenoyl-3-(9Z)-octadecenoyl-sn-glycerol + CoA [RHEA:38307]
  2,3-di-(9Z)-octadecenoyl-sn-glycerol + (9Z)-octadecenoyl-CoA = 1,2,3-tri-(9Z-octadecenoyl)-glycerol + CoA [RHEA:38439]
  1-O-(9Z-octadecenyl)-glycerol + (9Z)-octadecenoyl-CoA = 1-O-(9Z-octadecyl)-3-(9Z-octadecenoyl)-glycerol + CoA [RHEA:55340]
  13-cis-retinol + hexadecanoyl-CoA = 13-cis-retinyl hexadecanoate + CoA [RHEA:55296]
  hexadecane-1,2-diol + 2 hexadecanoyl-CoA = 1,2-O,O-dihexadecanoyl-1,2-hexadecanediol + 2 CoA [RHEA:38211]
  1,2-di-(9Z-octadecenoyl)-glycerol + (9Z)-octadecenoate + H(+) = 1,2,3-tri-(9Z-octadecenoyl)-glycerol + H2O [RHEA:38379]
  hexadecane-1,2-diol + hexadecanoyl-CoA = 2-hydroxyhexadecyl hexadecanoate + CoA [RHEA:38171]
  all-trans-retinol + an acyl-CoA = an all-trans-retinyl ester + CoA [RHEA:11488]
  1-O-(9Z-octadecyl)-3-(9Z-octadecenoyl)-glycerol + (9Z)-octadecenoyl-CoA = 1-O-(9Z-octadecenyl)-2,3-di-(9Z-octadecenoyl)glycerol + CoA [RHEA:55344]
  2-(9Z-octadecenoyl)-glycerol + hexadecanoyl-CoA = 1-hexadecanoyl-2-(9Z-octadecenoyl)-sn-glycerol + CoA [RHEA:38071]
Member: diacylglycerol O-acyltransferase (EC 2.3.1.20); retinol O-fatty-acyltransferase (EC 2.3.1.76). Genes: dgat1b (A0A8C4EFW9)
  1,2-di-(9Z-octadecenoyl)-sn-glycerol + hexadecanoyl-CoA = 1,2-di-(9Z)-octadecenoyl-3-hexadecanoyl-sn-glycerol + CoA [RHEA:38163]
  2-(9Z-octadecenoyl)-glycerol + (9Z)-octadecenoyl-CoA = 1,2-di-(9Z-octadecenoyl)-sn-glycerol + CoA [RHEA:37911]
  1-(9Z-octadecenoyl)-glycerol + (9Z)-octadecenoyl-CoA = 1,2-di-(9Z-octadecenoyl)-glycerol + CoA [RHEA:37915]
  1-O-(9Z-octadecenyl)-glycerol + (9Z)-octadecenoyl-CoA = 1-O-(9Z-octadecyl)-3-(9Z-octadecenoyl)-glycerol + CoA [RHEA:55340]
  an acyl-CoA + a 1,2-diacyl-sn-glycerol = a triacyl-sn-glycerol + CoA [RHEA:10868]
  2,3-di-(9Z)-octadecenoyl-sn-glycerol + (9Z)-octadecenoyl-CoA = 1,2,3-tri-(9Z-octadecenoyl)-glycerol + CoA [RHEA:38439]
  2-(9Z-octadecenoyl)-glycerol + hexadecanoyl-CoA = 1-hexadecanoyl-2-(9Z-octadecenoyl)-sn-glycerol + CoA [RHEA:38071]
  1,2-di-(9Z-octadecenoyl)-glycerol + (9Z)-octadecenoate + H(+) = 1,2,3-tri-(9Z-octadecenoyl)-glycerol + H2O [RHEA:38379]
  hexadecane-1,2-diol + hexadecanoyl-CoA = 2-hydroxyhexadecyl hexadecanoate + CoA [RHEA:38171]
  all-trans-retinol + an acyl-CoA = an all-trans-retinyl ester + CoA [RHEA:11488]
  all-trans-retinol + hexadecanoyl-CoA = all-trans-retinyl hexadecanoate + CoA [RHEA:38175]
  hexadecan-1-ol + hexadecanoyl-CoA = hexadecyl hexadecanoate + CoA [RHEA:38167]
  hexadecane-1,2-diol + 2 hexadecanoyl-CoA = 1,2-O,O-dihexadecanoyl-1,2-hexadecanediol + 2 CoA [RHEA:38211]
  13-cis-retinol + hexadecanoyl-CoA = 13-cis-retinyl hexadecanoate + CoA [RHEA:55296]
  1,3-di-(9Z-octadecenoyl)-glycerol + (9Z)-octadecenoyl-CoA = 1,2,3-tri-(9Z-octadecenoyl)-glycerol + CoA [RHEA:38435]
  1-octadecanoyl-2-(5Z,8Z,11Z,14Z-eicosatetraenoyl)-sn-glycerol + (9Z)-octadecenoyl-CoA = 1-octadecanoyl-2-(5Z,8Z,11Z,14Z)-eicosatetraenoyl-3-(9Z)-octadecenoyl-sn-glycerol + CoA [RHEA:38307]
  1,2-di-(9Z-octadecenoyl)-sn-glycerol + (9Z)-octadecenoyl-CoA = 1,2,3-tri-(9Z-octadecenoyl)-glycerol + CoA [RHEA:38219]
  1-O-(9Z-octadecyl)-3-(9Z-octadecenoyl)-glycerol + (9Z)-octadecenoyl-CoA = 1-O-(9Z-octadecenyl)-2,3-di-(9Z-octadecenoyl)glycerol + CoA [RHEA:55344]
Member: diacylglycerol O-acyltransferase (EC 2.3.1.20); retinol O-fatty-acyltransferase (EC 2.3.1.76). Genes: dgat1b (A0A8C4EFK3)
  all-trans-retinol + hexadecanoyl-CoA = all-trans-retinyl hexadecanoate + CoA [RHEA:38175]
  1,3-di-(9Z-octadecenoyl)-glycerol + (9Z)-octadecenoyl-CoA = 1,2,3-tri-(9Z-octadecenoyl)-glycerol + CoA [RHEA:38435]
  2,3-di-(9Z)-octadecenoyl-sn-glycerol + (9Z)-octadecenoyl-CoA = 1,2,3-tri-(9Z-octadecenoyl)-glycerol + CoA [RHEA:38439]
  an acyl-CoA + a 1,2-diacyl-sn-glycerol = a triacyl-sn-glycerol + CoA [RHEA:10868]
  1-O-(9Z-octadecyl)-3-(9Z-octadecenoyl)-glycerol + (9Z)-octadecenoyl-CoA = 1-O-(9Z-octadecenyl)-2,3-di-(9Z-octadecenoyl)glycerol + CoA [RHEA:55344]
  2-(9Z-octadecenoyl)-glycerol + (9Z)-octadecenoyl-CoA = 1,2-di-(9Z-octadecenoyl)-sn-glycerol + CoA [RHEA:37911]
  1-(9Z-octadecenoyl)-glycerol + (9Z)-octadecenoyl-CoA = 1,2-di-(9Z-octadecenoyl)-glycerol + CoA [RHEA:37915]
  hexadecane-1,2-diol + hexadecanoyl-CoA = 2-hydroxyhexadecyl hexadecanoate + CoA [RHEA:38171]
  hexadecan-1-ol + hexadecanoyl-CoA = hexadecyl hexadecanoate + CoA [RHEA:38167]
  1,2-di-(9Z-octadecenoyl)-sn-glycerol + (9Z)-octadecenoyl-CoA = 1,2,3-tri-(9Z-octadecenoyl)-glycerol + CoA [RHEA:38219]
  1,2-di-(9Z-octadecenoyl)-glycerol + (9Z)-octadecenoate + H(+) = 1,2,3-tri-(9Z-octadecenoyl)-glycerol + H2O [RHEA:38379]
  1,2-di-(9Z-octadecenoyl)-sn-glycerol + hexadecanoyl-CoA = 1,2-di-(9Z)-octadecenoyl-3-hexadecanoyl-sn-glycerol + CoA [RHEA:38163]
  hexadecane-1,2-diol + 2 hexadecanoyl-CoA = 1,2-O,O-dihexadecanoyl-1,2-hexadecanediol + 2 CoA [RHEA:38211]
  13-cis-retinol + hexadecanoyl-CoA = 13-cis-retinyl hexadecanoate + CoA [RHEA:55296]
  2-(9Z-octadecenoyl)-glycerol + hexadecanoyl-CoA = 1-hexadecanoyl-2-(9Z-octadecenoyl)-sn-glycerol + CoA [RHEA:38071]
  1-octadecanoyl-2-(5Z,8Z,11Z,14Z-eicosatetraenoyl)-sn-glycerol + (9Z)-octadecenoyl-CoA = 1-octadecanoyl-2-(5Z,8Z,11Z,14Z)-eicosatetraenoyl-3-(9Z)-octadecenoyl-sn-glycerol + CoA [RHEA:38307]
  1-O-(9Z-octadecenyl)-glycerol + (9Z)-octadecenoyl-CoA = 1-O-(9Z-octadecyl)-3-(9Z-octadecenoyl)-glycerol + CoA [RHEA:55340]
  all-trans-retinol + an acyl-CoA = an all-trans-retinyl ester + CoA [RHEA:11488]
Member: diacylglycerol O-acyltransferase (EC 2.3.1.20); retinol O-fatty-acyltransferase (EC 2.3.1.76). Genes: dgat1b (A0A8C4EH25)
  1,3-di-(9Z-octadecenoyl)-glycerol + (9Z)-octadecenoyl-CoA = 1,2,3-tri-(9Z-octadecenoyl)-glycerol + CoA [RHEA:38435]
  hexadecane-1,2-diol + 2 hexadecanoyl-CoA = 1,2-O,O-dihexadecanoyl-1,2-hexadecanediol + 2 CoA [RHEA:38211]
  2-(9Z-octadecenoyl)-glycerol + (9Z)-octadecenoyl-CoA = 1,2-di-(9Z-octadecenoyl)-sn-glycerol + CoA [RHEA:37911]
  1-(9Z-octadecenoyl)-glycerol + (9Z)-octadecenoyl-CoA = 1,2-di-(9Z-octadecenoyl)-glycerol + CoA [RHEA:37915]
  1-O-(9Z-octadecyl)-3-(9Z-octadecenoyl)-glycerol + (9Z)-octadecenoyl-CoA = 1-O-(9Z-octadecenyl)-2,3-di-(9Z-octadecenoyl)glycerol + CoA [RHEA:55344]
  2,3-di-(9Z)-octadecenoyl-sn-glycerol + (9Z)-octadecenoyl-CoA = 1,2,3-tri-(9Z-octadecenoyl)-glycerol + CoA [RHEA:38439]
  1,2-di-(9Z-octadecenoyl)-sn-glycerol + hexadecanoyl-CoA = 1,2-di-(9Z)-octadecenoyl-3-hexadecanoyl-sn-glycerol + CoA [RHEA:38163]
  1-octadecanoyl-2-(5Z,8Z,11Z,14Z-eicosatetraenoyl)-sn-glycerol + (9Z)-octadecenoyl-CoA = 1-octadecanoyl-2-(5Z,8Z,11Z,14Z)-eicosatetraenoyl-3-(9Z)-octadecenoyl-sn-glycerol + CoA [RHEA:38307]
  an acyl-CoA + a 1,2-diacyl-sn-glycerol = a triacyl-sn-glycerol + CoA [RHEA:10868]
  all-trans-retinol + hexadecanoyl-CoA = all-trans-retinyl hexadecanoate + CoA [RHEA:38175]
  13-cis-retinol + hexadecanoyl-CoA = 13-cis-retinyl hexadecanoate + CoA [RHEA:55296]
  1,2-di-(9Z-octadecenoyl)-sn-glycerol + (9Z)-octadecenoyl-CoA = 1,2,3-tri-(9Z-octadecenoyl)-glycerol + CoA [RHEA:38219]
  hexadecane-1,2-diol + hexadecanoyl-CoA = 2-hydroxyhexadecyl hexadecanoate + CoA [RHEA:38171]
  hexadecan-1-ol + hexadecanoyl-CoA = hexadecyl hexadecanoate + CoA [RHEA:38167]
  1-O-(9Z-octadecenyl)-glycerol + (9Z)-octadecenoyl-CoA = 1-O-(9Z-octadecyl)-3-(9Z-octadecenoyl)-glycerol + CoA [RHEA:55340]
  1,2-di-(9Z-octadecenoyl)-glycerol + (9Z)-octadecenoate + H(+) = 1,2,3-tri-(9Z-octadecenoyl)-glycerol + H2O [RHEA:38379]
  2-(9Z-octadecenoyl)-glycerol + hexadecanoyl-CoA = 1-hexadecanoyl-2-(9Z-octadecenoyl)-sn-glycerol + CoA [RHEA:38071]
  all-trans-retinol + an acyl-CoA = an all-trans-retinyl ester + CoA [RHEA:11488]
Member: diacylglycerol kinase (ATP) (EC 2.7.1.107). Genes: si:dkey-172j4.3 (A0A8C4D6L6), LOC127374487 (A0A8C4HJL7), dgkh (A0A8C4IT93)
  1,2-di-(9Z-octadecenoyl)-sn-glycerol + ATP = 1,2-di-(9Z-octadecenoyl)-sn-glycero-3-phosphate + ADP + H(+) [RHEA:40327]
  a 1,2-diacyl-sn-glycerol + ATP = a 1,2-diacyl-sn-glycero-3-phosphate + ADP + H(+) [RHEA:10272]
Member: diacylglycerol kinase (ATP) (EC 2.7.1.107); acylglycerol kinase (EC 2.7.1.94); ceramide kinase (EC 2.7.1.138). Genes: agk (A0A8C4H6W6)
  1,2-di-(9Z-octadecenoyl)-sn-glycerol + ATP = 1,2-di-(9Z-octadecenoyl)-sn-glycero-3-phosphate + ADP + H(+) [RHEA:40327]
  a 1,2-diacyl-sn-glycerol + ATP = a 1,2-diacyl-sn-glycero-3-phosphate + ADP + H(+) [RHEA:10272]
  a monoacylglycerol + ATP = a monoacyl-sn-glycero-3-phosphate + ADP + H(+) [RHEA:19293]
  1-hexadecanoyl-sn-glycerol + ATP = 1-hexadecanoyl-sn-glycero-3-phosphate + ADP + H(+) [RHEA:43308]
  N-(hexanoyl)sphing-4-enine + ATP = N-hexanoylsphing-4-enine 1-phosphate + ADP + H(+) [RHEA:43312]
  2-(5Z,8Z,11Z,14Z-eicosatetraenoyl)-glycerol + ATP = 2-(5Z,8Z,11Z,14Z-eicosatetraenoyl)-sn-glycero-3-phosphate + ADP + H(+) [RHEA:43316]
  1-(9Z-octadecenoyl)-sn-glycerol + ATP = 1-(9Z-octadecenoyl)-sn-glycero-3-phosphate + ADP + H(+) [RHEA:41079]
  an N-acylsphing-4-enine + ATP = an N-acylsphing-4-enine 1-phosphate + ADP + H(+) [RHEA:17929]
  a 1-acyl-sn-glycerol + ATP = a 1-acyl-sn-glycero-3-phosphate + ADP + H(+) [RHEA:33747]
  1-(5Z,8Z,11Z,14Z-eicosatetraenoyl)-sn-glycerol + ATP = 1-(5Z,8Z,11Z,14Z-eicosatetraenoyl)-sn-glycero-3-phosphate + ADP + H(+) [RHEA:43328]
  a 2-acylglycerol + ATP = a 2-acyl-sn-glycerol 3-phosphate + ADP + H(+) [RHEA:39847]
Member: diacylglycerol kinase (ATP) (EC 2.7.1.107). Genes: dgkzb (A0A8C4E5W0), ENSDLAG00005019339.2 (A0A8C4HWR7)
  1,2-di-(9Z-octadecenoyl)-sn-glycerol + ATP = 1,2-di-(9Z-octadecenoyl)-sn-glycero-3-phosphate + ADP + H(+) [RHEA:40327]
  a 1,2-diacyl-sn-glycerol + ATP = a 1,2-diacyl-sn-glycero-3-phosphate + ADP + H(+) [RHEA:10272]
  1-octadecanoyl-2-(5Z,8Z,11Z,14Z-eicosatetraenoyl)-sn-glycerol + ATP = 1-octadecanoyl-2-(5Z,8Z,11Z,14Z-eicosatetraenoyl)-sn-glycero-3-phosphate + ADP + H(+) [RHEA:40323]
Member: diacylglycerol kinase (ATP) (EC 2.7.1.107). Genes: ENSDLAG00005000365.2 (A0A8C4DE39), ENSDLAG00005001578.2 (A0A8C4DF29), dgkb (A0A8C4DHS7), ENSDLAG00005019030.2 (A0A8C4HKI0)
  1,2-di-(9Z-octadecenoyl)-sn-glycerol + ATP = 1,2-di-(9Z-octadecenoyl)-sn-glycero-3-phosphate + ADP + H(+) [RHEA:40327]
  a 1,2-diacyl-sn-glycerol + ATP = a 1,2-diacyl-sn-glycero-3-phosphate + ADP + H(+) [RHEA:10272]
  1-octadecanoyl-2-(5Z,8Z,11Z,14Z-eicosatetraenoyl)-sn-glycerol + ATP = 1-octadecanoyl-2-(5Z,8Z,11Z,14Z-eicosatetraenoyl)-sn-glycero-3-phosphate + ADP + H(+) [RHEA:40323]
  1,2-didecanoyl-sn-glycerol + ATP = 1,2-didecanoyl-sn-glycero-3-phosphate + ADP + H(+) [RHEA:43428]
Member: diacylglycerol kinase (ATP) (EC 2.7.1.107); alkylglycerol kinase (EC 2.7.1.93). Genes: ENSDLAG00005019030.2 (A0A8C4HIX2)
  1,2-di-(9Z-octadecenoyl)-sn-glycerol + ATP = 1,2-di-(9Z-octadecenoyl)-sn-glycero-3-phosphate + ADP + H(+) [RHEA:40327]
  a 1,2-diacyl-sn-glycerol + ATP = a 1,2-diacyl-sn-glycero-3-phosphate + ADP + H(+) [RHEA:10272]
  1-octadecanoyl-2-(5Z,8Z,11Z,14Z-eicosatetraenoyl)-sn-glycerol + ATP = 1-octadecanoyl-2-(5Z,8Z,11Z,14Z-eicosatetraenoyl)-sn-glycero-3-phosphate + ADP + H(+) [RHEA:40323]
  1,2-didecanoyl-sn-glycerol + ATP = 1,2-didecanoyl-sn-glycero-3-phosphate + ADP + H(+) [RHEA:43428]
  a 1-O-alkyl-sn-glycerol + ATP = a 1-O-alkyl-sn-glycero-3-phosphate + ADP + H(+) [RHEA:16937]
  1-O-hexadecyl-sn-glycerol + ATP = 1-O-hexadecyl-sn-glycero-3-phosphate + ADP + H(+) [RHEA:41672]
  1-O-alkyl-2-acyl-sn-glycerol + ATP = 1-O-alkyl-2-acyl-sn-glycero-3-phosphate + ADP + H(+) [RHEA:44072]
  1-O-hexadecyl-2-acetyl-sn-glycerol + ATP = 1-O-hexadecyl-2-acetyl-sn-glycero-3-phosphate + ADP + H(+) [RHEA:41676]
  1-O-hexadecyl-2-(5Z,8Z,11Z,14Z-eicosatetraenoyl)-sn-glycerol + ATP = 1-O-hexadecyl-2-(5Z,8Z,11Z,14Z-eicosatetraenoyl)-sn-glycero-3-phosphate + ADP + H(+) [RHEA:40403]
  1-hexadecanoyl-2-(9Z-octadecenoyl)-sn-glycerol + ATP = 1-hexadecanoyl-2-(9Z-octadecenoyl)-sn-glycero-3-phosphate + ADP + H(+) [RHEA:43416]
  1-O-hexadecyl-2-(9Z-octadecenoyl)-sn-glycerol + ATP = 1-O-hexadecyl-2-(9Z-octadecenoyl)-sn-glycero-3-phosphate + ADP + H(+) [RHEA:40407]
  1,2-dihexadecanoyl-sn-glycerol + ATP = 1,2-dihexadecanoyl-sn-glycero-3-phosphate + ADP + H(+) [RHEA:63324]
  2-(9Z-octadecenoyl)-glycerol + ATP = 2-(9Z-octadecenoyl)-sn-glycero-3-phosphate + ADP + H(+) [RHEA:63328]
Member: diacylglycerol kinase (ATP) (EC 2.7.1.107); alkylglycerol kinase (EC 2.7.1.93). Genes: dgkzb (A0A8C4E3Y8)
  1,2-di-(9Z-octadecenoyl)-sn-glycerol + ATP = 1,2-di-(9Z-octadecenoyl)-sn-glycero-3-phosphate + ADP + H(+) [RHEA:40327]
  a 1,2-diacyl-sn-glycerol + ATP = a 1,2-diacyl-sn-glycero-3-phosphate + ADP + H(+) [RHEA:10272]
  1-octadecanoyl-2-(5Z,8Z,11Z,14Z-eicosatetraenoyl)-sn-glycerol + ATP = 1-octadecanoyl-2-(5Z,8Z,11Z,14Z-eicosatetraenoyl)-sn-glycero-3-phosphate + ADP + H(+) [RHEA:40323]
  1,2-didecanoyl-sn-glycerol + ATP = 1,2-didecanoyl-sn-glycero-3-phosphate + ADP + H(+) [RHEA:43428]
  a 1-O-alkyl-sn-glycerol + ATP = a 1-O-alkyl-sn-glycero-3-phosphate + ADP + H(+) [RHEA:16937]
  1-O-alkyl-2-acyl-sn-glycerol + ATP = 1-O-alkyl-2-acyl-sn-glycero-3-phosphate + ADP + H(+) [RHEA:44072]
  1-O-hexadecyl-sn-glycerol + ATP = 1-O-hexadecyl-sn-glycero-3-phosphate + ADP + H(+) [RHEA:41672]
  1-O-hexadecyl-2-acetyl-sn-glycerol + ATP = 1-O-hexadecyl-2-acetyl-sn-glycero-3-phosphate + ADP + H(+) [RHEA:41676]
  1-O-hexadecyl-2-(5Z,8Z,11Z,14Z-eicosatetraenoyl)-sn-glycerol + ATP = 1-O-hexadecyl-2-(5Z,8Z,11Z,14Z-eicosatetraenoyl)-sn-glycero-3-phosphate + ADP + H(+) [RHEA:40403]
  1-hexadecanoyl-2-(9Z-octadecenoyl)-sn-glycerol + ATP = 1-hexadecanoyl-2-(9Z-octadecenoyl)-sn-glycero-3-phosphate + ADP + H(+) [RHEA:43416]
  1-O-hexadecyl-2-(9Z-octadecenoyl)-sn-glycerol + ATP = 1-O-hexadecyl-2-(9Z-octadecenoyl)-sn-glycero-3-phosphate + ADP + H(+) [RHEA:40407]
  1-hexadecanoyl-2-(5Z,8Z,11Z,14Z-eicosatetraenoyl)-sn-glycerol + ATP = 1-hexadecanoyl-2-(5Z,8Z,11Z,14Z-eicosatetraenoyl)-sn-glycero-3-phosphate + ADP + H(+) [RHEA:40335]
  1-eicosanoyl-2-(5Z,8Z,11Z,14Z)-eicosatetraenoyl-sn-glycerol + ATP = 1-eicosanoyl-2-(5Z,8Z,11Z,14Z)-eicosatetraenoyl-sn-glycero-3-phosphate + ADP + H(+) [RHEA:40331]
  1,2-di-(5Z,8Z,11Z,14Z)-eicosatetraenoyl-sn-glycerol + ATP = 1,2-di-(5Z,8Z,11Z,14Z)-eicosatetraenoyl-sn-glycero-3-phosphate + ADP + H(+) [RHEA:40351]
  1,2-ditetradecanoyl-sn-glycerol + ATP = 1,2-ditetradecanoyl-sn-glycero-3-phosphate + ADP + H(+) [RHEA:43444]
  1-octadecanoyl-2-(4Z,7Z,10Z,13Z,16Z,19Z-docosahexaenoyl)-sn-glycerol + ATP = 1-octadecanoyl-2-(4Z,7Z,10Z,13Z,16Z,19Z-docosahexaenoyl)-sn-glycero-3-phosphate + ADP + H(+) [RHEA:40359]
  1-(9Z-octadecenoyl)-2-hexadecanoyl-sn-glycerol + ATP = 1-(9Z)-octadecenoyl-2-hexadecanoyl-sn-glycero-3-phosphate + ADP + H(+) [RHEA:43420]
  1-octadecanoyl-2-(9Z-octadecenoyl)-sn-glycerol + ATP = 1-octadecanoyl-2-(9Z-octadecenoyl)-sn-glycero-3-phosphate + ADP + H(+) [RHEA:43424]
Member: diacylglycerol kinase (ATP) (EC 2.7.1.107); alkylglycerol kinase (EC 2.7.1.93). Genes: dgkzb (A0A8C4GJK3)
  1,2-di-(9Z-octadecenoyl)-sn-glycerol + ATP = 1,2-di-(9Z-octadecenoyl)-sn-glycero-3-phosphate + ADP + H(+) [RHEA:40327]
  a 1,2-diacyl-sn-glycerol + ATP = a 1,2-diacyl-sn-glycero-3-phosphate + ADP + H(+) [RHEA:10272]
  1-octadecanoyl-2-(5Z,8Z,11Z,14Z-eicosatetraenoyl)-sn-glycerol + ATP = 1-octadecanoyl-2-(5Z,8Z,11Z,14Z-eicosatetraenoyl)-sn-glycero-3-phosphate + ADP + H(+) [RHEA:40323]
  1,2-didecanoyl-sn-glycerol + ATP = 1,2-didecanoyl-sn-glycero-3-phosphate + ADP + H(+) [RHEA:43428]
  1-O-hexadecyl-sn-glycerol + ATP = 1-O-hexadecyl-sn-glycero-3-phosphate + ADP + H(+) [RHEA:41672]
  1-O-hexadecyl-2-acetyl-sn-glycerol + ATP = 1-O-hexadecyl-2-acetyl-sn-glycero-3-phosphate + ADP + H(+) [RHEA:41676]
  a 1-O-alkyl-sn-glycerol + ATP = a 1-O-alkyl-sn-glycero-3-phosphate + ADP + H(+) [RHEA:16937]
  1-O-alkyl-2-acyl-sn-glycerol + ATP = 1-O-alkyl-2-acyl-sn-glycero-3-phosphate + ADP + H(+) [RHEA:44072]
  1-O-hexadecyl-2-(9Z-octadecenoyl)-sn-glycerol + ATP = 1-O-hexadecyl-2-(9Z-octadecenoyl)-sn-glycero-3-phosphate + ADP + H(+) [RHEA:40407]
  1-O-hexadecyl-2-(5Z,8Z,11Z,14Z-eicosatetraenoyl)-sn-glycerol + ATP = 1-O-hexadecyl-2-(5Z,8Z,11Z,14Z-eicosatetraenoyl)-sn-glycero-3-phosphate + ADP + H(+) [RHEA:40403]
  1-hexadecanoyl-2-(9Z-octadecenoyl)-sn-glycerol + ATP = 1-hexadecanoyl-2-(9Z-octadecenoyl)-sn-glycero-3-phosphate + ADP + H(+) [RHEA:43416]
  1,2-di-(5Z,8Z,11Z,14Z)-eicosatetraenoyl-sn-glycerol + ATP = 1,2-di-(5Z,8Z,11Z,14Z)-eicosatetraenoyl-sn-glycero-3-phosphate + ADP + H(+) [RHEA:40351]
  1-eicosanoyl-2-(5Z,8Z,11Z,14Z)-eicosatetraenoyl-sn-glycerol + ATP = 1-eicosanoyl-2-(5Z,8Z,11Z,14Z)-eicosatetraenoyl-sn-glycero-3-phosphate + ADP + H(+) [RHEA:40331]
  1-hexadecanoyl-2-(5Z,8Z,11Z,14Z-eicosatetraenoyl)-sn-glycerol + ATP = 1-hexadecanoyl-2-(5Z,8Z,11Z,14Z-eicosatetraenoyl)-sn-glycero-3-phosphate + ADP + H(+) [RHEA:40335]
  1,2-ditetradecanoyl-sn-glycerol + ATP = 1,2-ditetradecanoyl-sn-glycero-3-phosphate + ADP + H(+) [RHEA:43444]
  1-(9Z-octadecenoyl)-2-hexadecanoyl-sn-glycerol + ATP = 1-(9Z)-octadecenoyl-2-hexadecanoyl-sn-glycero-3-phosphate + ADP + H(+) [RHEA:43420]
  1-octadecanoyl-2-(9Z-octadecenoyl)-sn-glycerol + ATP = 1-octadecanoyl-2-(9Z-octadecenoyl)-sn-glycero-3-phosphate + ADP + H(+) [RHEA:43424]
  1-octadecanoyl-2-(4Z,7Z,10Z,13Z,16Z,19Z-docosahexaenoyl)-sn-glycerol + ATP = 1-octadecanoyl-2-(4Z,7Z,10Z,13Z,16Z,19Z-docosahexaenoyl)-sn-glycero-3-phosphate + ADP + H(+) [RHEA:40359]
Member: diacylglycerol kinase (ATP) (EC 2.7.1.107); alkylglycerol kinase (EC 2.7.1.93). Genes: ENSDLAG00005019030.2 (A0A8C4HKL1)
  1,2-di-(9Z-octadecenoyl)-sn-glycerol + ATP = 1,2-di-(9Z-octadecenoyl)-sn-glycero-3-phosphate + ADP + H(+) [RHEA:40327]
  a 1,2-diacyl-sn-glycerol + ATP = a 1,2-diacyl-sn-glycero-3-phosphate + ADP + H(+) [RHEA:10272]
  1-octadecanoyl-2-(5Z,8Z,11Z,14Z-eicosatetraenoyl)-sn-glycerol + ATP = 1-octadecanoyl-2-(5Z,8Z,11Z,14Z-eicosatetraenoyl)-sn-glycero-3-phosphate + ADP + H(+) [RHEA:40323]
  1,2-didecanoyl-sn-glycerol + ATP = 1,2-didecanoyl-sn-glycero-3-phosphate + ADP + H(+) [RHEA:43428]
  1-O-hexadecyl-2-acetyl-sn-glycerol + ATP = 1-O-hexadecyl-2-acetyl-sn-glycero-3-phosphate + ADP + H(+) [RHEA:41676]
  1-O-hexadecyl-sn-glycerol + ATP = 1-O-hexadecyl-sn-glycero-3-phosphate + ADP + H(+) [RHEA:41672]
  a 1-O-alkyl-sn-glycerol + ATP = a 1-O-alkyl-sn-glycero-3-phosphate + ADP + H(+) [RHEA:16937]
  1-O-alkyl-2-acyl-sn-glycerol + ATP = 1-O-alkyl-2-acyl-sn-glycero-3-phosphate + ADP + H(+) [RHEA:44072]
  1-O-hexadecyl-2-(9Z-octadecenoyl)-sn-glycerol + ATP = 1-O-hexadecyl-2-(9Z-octadecenoyl)-sn-glycero-3-phosphate + ADP + H(+) [RHEA:40407]
  1-O-hexadecyl-2-(5Z,8Z,11Z,14Z-eicosatetraenoyl)-sn-glycerol + ATP = 1-O-hexadecyl-2-(5Z,8Z,11Z,14Z-eicosatetraenoyl)-sn-glycero-3-phosphate + ADP + H(+) [RHEA:40403]
  1-hexadecanoyl-2-(9Z-octadecenoyl)-sn-glycerol + ATP = 1-hexadecanoyl-2-(9Z-octadecenoyl)-sn-glycero-3-phosphate + ADP + H(+) [RHEA:43416]
  1,2-dihexadecanoyl-sn-glycerol + ATP = 1,2-dihexadecanoyl-sn-glycero-3-phosphate + ADP + H(+) [RHEA:63324]
  2-(9Z-octadecenoyl)-glycerol + ATP = 2-(9Z-octadecenoyl)-sn-glycero-3-phosphate + ADP + H(+) [RHEA:63328]
Member: diacylglycerol kinase (ATP) (EC 2.7.1.107); alkylglycerol kinase (EC 2.7.1.93). Genes: dgkzb (A0A8C4GKF5)
  1,2-di-(9Z-octadecenoyl)-sn-glycerol + ATP = 1,2-di-(9Z-octadecenoyl)-sn-glycero-3-phosphate + ADP + H(+) [RHEA:40327]
  a 1,2-diacyl-sn-glycerol + ATP = a 1,2-diacyl-sn-glycero-3-phosphate + ADP + H(+) [RHEA:10272]
  1-octadecanoyl-2-(5Z,8Z,11Z,14Z-eicosatetraenoyl)-sn-glycerol + ATP = 1-octadecanoyl-2-(5Z,8Z,11Z,14Z-eicosatetraenoyl)-sn-glycero-3-phosphate + ADP + H(+) [RHEA:40323]
  1,2-didecanoyl-sn-glycerol + ATP = 1,2-didecanoyl-sn-glycero-3-phosphate + ADP + H(+) [RHEA:43428]
  1-O-alkyl-2-acyl-sn-glycerol + ATP = 1-O-alkyl-2-acyl-sn-glycero-3-phosphate + ADP + H(+) [RHEA:44072]
  1-O-hexadecyl-sn-glycerol + ATP = 1-O-hexadecyl-sn-glycero-3-phosphate + ADP + H(+) [RHEA:41672]
  a 1-O-alkyl-sn-glycerol + ATP = a 1-O-alkyl-sn-glycero-3-phosphate + ADP + H(+) [RHEA:16937]
  1-O-hexadecyl-2-acetyl-sn-glycerol + ATP = 1-O-hexadecyl-2-acetyl-sn-glycero-3-phosphate + ADP + H(+) [RHEA:41676]
  1-O-hexadecyl-2-(9Z-octadecenoyl)-sn-glycerol + ATP = 1-O-hexadecyl-2-(9Z-octadecenoyl)-sn-glycero-3-phosphate + ADP + H(+) [RHEA:40407]
  1-O-hexadecyl-2-(5Z,8Z,11Z,14Z-eicosatetraenoyl)-sn-glycerol + ATP = 1-O-hexadecyl-2-(5Z,8Z,11Z,14Z-eicosatetraenoyl)-sn-glycero-3-phosphate + ADP + H(+) [RHEA:40403]
  1-hexadecanoyl-2-(9Z-octadecenoyl)-sn-glycerol + ATP = 1-hexadecanoyl-2-(9Z-octadecenoyl)-sn-glycero-3-phosphate + ADP + H(+) [RHEA:43416]
  1-hexadecanoyl-2-(5Z,8Z,11Z,14Z-eicosatetraenoyl)-sn-glycerol + ATP = 1-hexadecanoyl-2-(5Z,8Z,11Z,14Z-eicosatetraenoyl)-sn-glycero-3-phosphate + ADP + H(+) [RHEA:40335]
  1,2-di-(5Z,8Z,11Z,14Z)-eicosatetraenoyl-sn-glycerol + ATP = 1,2-di-(5Z,8Z,11Z,14Z)-eicosatetraenoyl-sn-glycero-3-phosphate + ADP + H(+) [RHEA:40351]
  1-eicosanoyl-2-(5Z,8Z,11Z,14Z)-eicosatetraenoyl-sn-glycerol + ATP = 1-eicosanoyl-2-(5Z,8Z,11Z,14Z)-eicosatetraenoyl-sn-glycero-3-phosphate + ADP + H(+) [RHEA:40331]
  1-octadecanoyl-2-(4Z,7Z,10Z,13Z,16Z,19Z-docosahexaenoyl)-sn-glycerol + ATP = 1-octadecanoyl-2-(4Z,7Z,10Z,13Z,16Z,19Z-docosahexaenoyl)-sn-glycero-3-phosphate + ADP + H(+) [RHEA:40359]
  1-octadecanoyl-2-(9Z-octadecenoyl)-sn-glycerol + ATP = 1-octadecanoyl-2-(9Z-octadecenoyl)-sn-glycero-3-phosphate + ADP + H(+) [RHEA:43424]
  1-(9Z-octadecenoyl)-2-hexadecanoyl-sn-glycerol + ATP = 1-(9Z)-octadecenoyl-2-hexadecanoyl-sn-glycero-3-phosphate + ADP + H(+) [RHEA:43420]
  1,2-ditetradecanoyl-sn-glycerol + ATP = 1,2-ditetradecanoyl-sn-glycero-3-phosphate + ADP + H(+) [RHEA:43444]
Member: diacylglycerol kinase (ATP) (EC 2.7.1.107); alkylglycerol kinase (EC 2.7.1.93). Genes: ENSDLAG00005019030.2 (A0A8C4HJU1)
  1,2-di-(9Z-octadecenoyl)-sn-glycerol + ATP = 1,2-di-(9Z-octadecenoyl)-sn-glycero-3-phosphate + ADP + H(+) [RHEA:40327]
  a 1,2-diacyl-sn-glycerol + ATP = a 1,2-diacyl-sn-glycero-3-phosphate + ADP + H(+) [RHEA:10272]
  1-octadecanoyl-2-(5Z,8Z,11Z,14Z-eicosatetraenoyl)-sn-glycerol + ATP = 1-octadecanoyl-2-(5Z,8Z,11Z,14Z-eicosatetraenoyl)-sn-glycero-3-phosphate + ADP + H(+) [RHEA:40323]
  1,2-didecanoyl-sn-glycerol + ATP = 1,2-didecanoyl-sn-glycero-3-phosphate + ADP + H(+) [RHEA:43428]
  1-O-alkyl-2-acyl-sn-glycerol + ATP = 1-O-alkyl-2-acyl-sn-glycero-3-phosphate + ADP + H(+) [RHEA:44072]
  1-O-hexadecyl-2-acetyl-sn-glycerol + ATP = 1-O-hexadecyl-2-acetyl-sn-glycero-3-phosphate + ADP + H(+) [RHEA:41676]
  a 1-O-alkyl-sn-glycerol + ATP = a 1-O-alkyl-sn-glycero-3-phosphate + ADP + H(+) [RHEA:16937]
  1-O-hexadecyl-sn-glycerol + ATP = 1-O-hexadecyl-sn-glycero-3-phosphate + ADP + H(+) [RHEA:41672]
  1-O-hexadecyl-2-(5Z,8Z,11Z,14Z-eicosatetraenoyl)-sn-glycerol + ATP = 1-O-hexadecyl-2-(5Z,8Z,11Z,14Z-eicosatetraenoyl)-sn-glycero-3-phosphate + ADP + H(+) [RHEA:40403]
  1-hexadecanoyl-2-(9Z-octadecenoyl)-sn-glycerol + ATP = 1-hexadecanoyl-2-(9Z-octadecenoyl)-sn-glycero-3-phosphate + ADP + H(+) [RHEA:43416]
  1-O-hexadecyl-2-(9Z-octadecenoyl)-sn-glycerol + ATP = 1-O-hexadecyl-2-(9Z-octadecenoyl)-sn-glycero-3-phosphate + ADP + H(+) [RHEA:40407]
  1,2-dihexadecanoyl-sn-glycerol + ATP = 1,2-dihexadecanoyl-sn-glycero-3-phosphate + ADP + H(+) [RHEA:63324]
  2-(9Z-octadecenoyl)-glycerol + ATP = 2-(9Z-octadecenoyl)-sn-glycero-3-phosphate + ADP + H(+) [RHEA:63328]
Member: diacylglycerol kinase (ATP) (EC 2.7.1.107); alkylglycerol kinase (EC 2.7.1.93). Genes: ENSDLAG00005019030.2 (A0A8C4HH78)
  1,2-di-(9Z-octadecenoyl)-sn-glycerol + ATP = 1,2-di-(9Z-octadecenoyl)-sn-glycero-3-phosphate + ADP + H(+) [RHEA:40327]
  a 1,2-diacyl-sn-glycerol + ATP = a 1,2-diacyl-sn-glycero-3-phosphate + ADP + H(+) [RHEA:10272]
  1-octadecanoyl-2-(5Z,8Z,11Z,14Z-eicosatetraenoyl)-sn-glycerol + ATP = 1-octadecanoyl-2-(5Z,8Z,11Z,14Z-eicosatetraenoyl)-sn-glycero-3-phosphate + ADP + H(+) [RHEA:40323]
  1,2-didecanoyl-sn-glycerol + ATP = 1,2-didecanoyl-sn-glycero-3-phosphate + ADP + H(+) [RHEA:43428]
  1-O-alkyl-2-acyl-sn-glycerol + ATP = 1-O-alkyl-2-acyl-sn-glycero-3-phosphate + ADP + H(+) [RHEA:44072]
  1-O-hexadecyl-2-acetyl-sn-glycerol + ATP = 1-O-hexadecyl-2-acetyl-sn-glycero-3-phosphate + ADP + H(+) [RHEA:41676]
  1-O-hexadecyl-sn-glycerol + ATP = 1-O-hexadecyl-sn-glycero-3-phosphate + ADP + H(+) [RHEA:41672]
  a 1-O-alkyl-sn-glycerol + ATP = a 1-O-alkyl-sn-glycero-3-phosphate + ADP + H(+) [RHEA:16937]
  1-O-hexadecyl-2-(5Z,8Z,11Z,14Z-eicosatetraenoyl)-sn-glycerol + ATP = 1-O-hexadecyl-2-(5Z,8Z,11Z,14Z-eicosatetraenoyl)-sn-glycero-3-phosphate + ADP + H(+) [RHEA:40403]
  1-hexadecanoyl-2-(9Z-octadecenoyl)-sn-glycerol + ATP = 1-hexadecanoyl-2-(9Z-octadecenoyl)-sn-glycero-3-phosphate + ADP + H(+) [RHEA:43416]
  1-O-hexadecyl-2-(9Z-octadecenoyl)-sn-glycerol + ATP = 1-O-hexadecyl-2-(9Z-octadecenoyl)-sn-glycero-3-phosphate + ADP + H(+) [RHEA:40407]
  2-(9Z-octadecenoyl)-glycerol + ATP = 2-(9Z-octadecenoyl)-sn-glycero-3-phosphate + ADP + H(+) [RHEA:63328]
  1,2-dihexadecanoyl-sn-glycerol + ATP = 1,2-dihexadecanoyl-sn-glycero-3-phosphate + ADP + H(+) [RHEA:63324]
Member: diacylglycerol kinase (ATP) (EC 2.7.1.107); ceramide kinase (EC 2.7.1.138); acylglycerol kinase (EC 2.7.1.94). Genes: agk (A0A8C4H5P3)
  1,2-di-(9Z-octadecenoyl)-sn-glycerol + ATP = 1,2-di-(9Z-octadecenoyl)-sn-glycero-3-phosphate + ADP + H(+) [RHEA:40327]
  a 1,2-diacyl-sn-glycerol + ATP = a 1,2-diacyl-sn-glycero-3-phosphate + ADP + H(+) [RHEA:10272]
  1-(9Z-octadecenoyl)-sn-glycerol + ATP = 1-(9Z-octadecenoyl)-sn-glycero-3-phosphate + ADP + H(+) [RHEA:41079]
  a 2-acylglycerol + ATP = a 2-acyl-sn-glycerol 3-phosphate + ADP + H(+) [RHEA:39847]
  a 1-acyl-sn-glycerol + ATP = a 1-acyl-sn-glycero-3-phosphate + ADP + H(+) [RHEA:33747]
  1-(5Z,8Z,11Z,14Z-eicosatetraenoyl)-sn-glycerol + ATP = 1-(5Z,8Z,11Z,14Z-eicosatetraenoyl)-sn-glycero-3-phosphate + ADP + H(+) [RHEA:43328]
  an N-acylsphing-4-enine + ATP = an N-acylsphing-4-enine 1-phosphate + ADP + H(+) [RHEA:17929]
  a monoacylglycerol + ATP = a monoacyl-sn-glycero-3-phosphate + ADP + H(+) [RHEA:19293]
  1-hexadecanoyl-sn-glycerol + ATP = 1-hexadecanoyl-sn-glycero-3-phosphate + ADP + H(+) [RHEA:43308]
  N-(hexanoyl)sphing-4-enine + ATP = N-hexanoylsphing-4-enine 1-phosphate + ADP + H(+) [RHEA:43312]
  2-(5Z,8Z,11Z,14Z-eicosatetraenoyl)-glycerol + ATP = 2-(5Z,8Z,11Z,14Z-eicosatetraenoyl)-sn-glycero-3-phosphate + ADP + H(+) [RHEA:43316]
